RNA processing > RNA 5'-end capping
Brachypodium distachyon, MapMan bin assignment (PLAZA 5.0)

Identifier: 16.1
Parent bin: RNA processing
Child terms with annotated genes: RNA processing > RNA 5'-end capping > mRNA capping enzyme (2); RNA processing > RNA 5'-end capping > mRNA cap methyltransferase (2); RNA processing > RNA 5'-end capping > CBP80-CBP20 mRNA Cap-Binding complex (CBC) (2)

RNA processing > RNA 5'-end capping > mRNA capping enzyme (2):
- LOC100840366 (mRNA-capping enzyme)
- LOC100825234 (mRNA-capping enzyme)

RNA processing > RNA 5'-end capping > mRNA cap methyltransferase (2):
LOC100845209 LOC100828556

RNA processing > RNA 5'-end capping > CBP80-CBP20 mRNA Cap-Binding complex (CBC) (2):
- LOC100823085 (nuclear cap-binding protein subunit 2)
- LOC100839026 (nuclear cap-binding protein subunit 1)
